One subsystem of Roseitalea-porphyridii (paromita98/RECONSTRUCTION-OF-GENOME-SCALE-METABOLIC-MODEL), a genome-scale metabolic model of Roseitalea porphyridii: 9 reactions and 2 genes.

1. (2E,6E)-farnesyl-diphosphate:isopentenyl-diphosphate cistransferase (adding 8 isopentenyl units), EC 2.5.1.31
   7 Isopentenyldiphosphate + trans,trans,cis-Geranylgeranyl diphosphate => 7 PPi + 7 H+ + Bactoprenyl diphosphate  (cytosol)
   Genes: NZ_CP036532_1_1781991_1782695

2. Undecaprenyl-diphosphate phosphohydrolase, EC 3.6.1.27
   H2O + Bactoprenyl diphosphate => Phosphate + 2 H+ + Undecaprenylphosphate  (cytosol)
   Genes: NZ_CP036532_1_259293_260051

3. trans,trans,cis-geranylgeranyl-diphosphate:isopentenyl-diphosphate, EC 2.5.1.31
   H+ + Isopentenyldiphosphate + trans,trans,cis-Geranylgeranyl diphosphate => PPi + ditrans,dicis-Pentaprenyl diphosphate  (cytosol)
   Genes: NZ_CP036532_1_1781991_1782695

4. ditrans,dicis-pentaprenyl-diphosphate:isopentenyl-diphosphate, EC 2.5.1.31
   Isopentenyldiphosphate + ditrans,dicis-Pentaprenyl diphosphate => PPi + H+ + ditrans,tricis-Hexaprenyl diphosphate  (cytosol)
   Genes: NZ_CP036532_1_1781991_1782695

5. ditrans,tricis-hexaprenyl-diphosphate:isopentenyl-diphosphate, EC 2.5.1.31
   Isopentenyldiphosphate + ditrans,tricis-Hexaprenyl diphosphate => PPi + H+ + ditrans,tetracis-Heptaprenyl diphosphate  (cytosol)
   Genes: NZ_CP036532_1_1781991_1782695

6. ditrans,tetracis-heptaprenyl-diphosphate:isopentenyl-diphosphate, EC 2.5.1.31
   Isopentenyldiphosphate + ditrans,tetracis-Heptaprenyl diphosphate => PPi + H+ + ditrans,pentacis-Octaprenyl diphosphate  (cytosol)
   Genes: NZ_CP036532_1_1781991_1782695

7. ditrans,pentacis-octaprenyl-diphosphate:isopentenyl-diphosphate, EC 2.5.1.31
   Isopentenyldiphosphate + ditrans,pentacis-Octaprenyl diphosphate => PPi + H+ + ditrans,hexacis-Nonaprenyl diphosphate  (cytosol)
   Genes: NZ_CP036532_1_1781991_1782695

8. ditrans,hexacis-nonaprenyl-diphosphate:isopentenyl-diphosphate, EC 2.5.1.31
   Isopentenyldiphosphate + ditrans,hexacis-Nonaprenyl diphosphate => PPi + 3 H+ + all trans Decaprenyl diphosphate  (cytosol)
   Genes: NZ_CP036532_1_1781991_1782695

9. Di-trans-poly-cis-decaprenylcistransferase, EC 2.5.1.31
   Isopentenyldiphosphate + all trans Decaprenyl diphosphate => PPi + H+ + Bactoprenyl diphosphate  (cytosol)
   Genes: NZ_CP036532_1_1781991_1782695

Subsystem: di-trans,poly-cis-undecaprenyl phosphate biosynthesis